Organism: Solanum lycopersicum
Source: MapMan bin assignment (MapMan store resource 539)

Genes assigned to this bin (5):
- LOC101262625 (methyl-CpG-binding domain-containing protein 11)
- Solyc07g008170
- Solyc03g116680
- Solyc11g068910
- LOC101259218 (methyl-CpG-binding domain-containing protein 11-like)

MapMan bin: Chromatin organisation > DNA methylation > cytosine methylation reader activities > methylation reader (MBD10-11)
Identifier: 12.5.4.3
Parent bin: Chromatin organisation > DNA methylation > cytosine methylation reader activities
